A KEGG organism pathway
Organism: Pseudoalteromonas shioyasakiensis (Prokaryotes > Bacteria > other Gammaproteobacteria > Pseudoalteromonas)
The steps and any description are KEGG's general ones. This genome's genes are matched to them by orthology.

Reactions
* L-Aspartate => L-Asparagine. ATP + L-Aspartate + Ammonia <=> AMP + Diphosphate + L-Asparagine (R00483, EC 6.3.1.1). Catalysed by aspartate--ammonia ligase: asnA (KQ246_17195).
* 3-Cyano-L-alanine => gamma-Glutamyl-beta-cyanoalanine. 3-Cyano-L-alanine + L-Glutamate <=> gamma-Glutamyl-beta-cyanoalanine + H2O (R03970, EC 2.3.2.2). Catalysed by gamma-glutamyltranspeptidase / glutathione hydrolase: ggt (KQ246_19135), ggt (KQ246_05435), ggt (KQ246_08160).
* 3-Aminopropiononitrile => gamma-Glutamyl-beta-aminopropiononitrile. 3-Aminopropiononitrile + L-Glutamate <=> gamma-Glutamyl-beta-aminopropiononitrile + H2O (R03971, EC 2.3.2.2). Catalysed by gamma-glutamyltranspeptidase / glutathione hydrolase: ggt.
* Dhurrin => (S)-4-Hydroxymandelonitrile. Dhurrin + H2O <=> (S)-4-Hydroxymandelonitrile + beta-D-Glucose (R10035, EC 3.2.1.21). Catalysed by beta-glucosidase: KQ246_20150.
* Glycine <=> L-Serine. 5,10-Methylenetetrahydrofolate + Glycine + H2O <=> Tetrahydrofolate + L-Serine (R00945, EC 2.1.2.1). Catalysed by glycine hydroxymethyltransferase: KQ246_00925.
* Prunasin => Mandelonitrile. Prunasin + H2O <=> Mandelonitrile + D-Glucose (R02558, EC 3.2.1.21). Catalysed by beta-glucosidase: KQ246_20150.
* Amygdalin => Prunasin. Prunasin + D-Glucose <=> Amygdalin + H2O (R02985, EC 3.2.1.21). Catalysed by beta-glucosidase: KQ246_20150.
* Lotaustralin => (2R)-2-Hydroxy-2-methylbutanenitrile. Lotaustralin + H2O <=> (2R)-2-Hydroxy-2-methylbutanenitrile + beta-D-Glucose (R10039, EC 3.2.1.21). Catalysed by beta-glucosidase: KQ246_20150.
* Linamarin => Acetone cyanohydrin. Linamarin + H2O <=> Acetone cyanohydrin + beta-D-Glucose (R10040, EC 3.2.1.21). Catalysed by beta-glucosidase: KQ246_20150.

This pathway is Cyanoamino acid metabolism - Pseudoalteromonas shioyasakiensis.
KEGG pathway psho00460
Class: Metabolism > Metabolism of other amino acids
